Pyruvate metabolism - Pseudoalteromonas distincta
KEGG pathway pdv00620
Organism: Pseudoalteromonas distincta (Prokaryotes > Bacteria > other Gammaproteobacteria > Pseudoalteromonas)
Projected from a reference pathway through KEGG orthologs, so not all of it need apply to this organism.
Class: Metabolism > Carbohydrate metabolism

[Pyruvate oxidation, pyruvate => acetyl-CoA (module M00307, complete in this genome)]
1) Pyruvate + Thiamin diphosphate => 2-(alpha-Hydroxyethyl)thiamine diphosphate. Pyruvate + Thiamin diphosphate <=> 2-(alpha-Hydroxyethyl)thiamine diphosphate + CO2 (R00014, EC 1.2.4.1). Catalysed by pyruvate dehydrogenase E1 component: aceE (FFU37_13395).
2) 2-(alpha-Hydroxyethyl)thiamine diphosphate + Enzyme N6-(lipoyl)lysine <=> [Dihydrolipoyllysine-residue acetyltransferase] S-acetyldihydrolipoyllysine + Thiamin diphosphate (R03270, EC 1.2.4.1). Catalysed by pyruvate dehydrogenase E1 component: aceE.
3) [Dihydrolipoyllysine-residue acetyltransferase] S-acetyldihydrolipoyllysine <=> Acetyl-CoA + Enzyme N6-(dihydrolipoyl)lysine. Acetyl-CoA + Enzyme N6-(dihydrolipoyl)lysine <=> CoA + [Dihydrolipoyllysine-residue acetyltransferase] S-acetyldihydrolipoyllysine (R02569, EC 2.3.1.12). Catalysed by pyruvate dehydrogenase E2 component (dihydrolipoyllysine-residue acetyltransferase): aceF (FFU37_13390).
* Alternative to steps 1-3: Pyruvate => Acetyl-CoA. Pyruvate + CoA + NAD+ <=> Acetyl-CoA + CO2 + NADH + H+ (R00209, EC 1.2.1.104). Catalysed by pyruvate dehydrogenase E1 component: aceE; dihydrolipoyl dehydrogenase: FFU37_03005, lpdA (FFU37_13385); pyruvate dehydrogenase E2 component (dihydrolipoyllysine-residue acetyltransferase): aceF.
4) Enzyme N6-(dihydrolipoyl)lysine <=> Enzyme N6-(lipoyl)lysine. Enzyme N6-(dihydrolipoyl)lysine + NAD+ <=> Enzyme N6-(lipoyl)lysine + NADH + H+ (R07618, EC 1.8.1.4). Catalysed by dihydrolipoyl dehydrogenase: FFU37_03005, lpdA.

[Phosphate acetyltransferase-acetate kinase pathway, acetyl-CoA => acetate (module M00579, complete in this genome)]
1) Acetyl-CoA <=> Acetyl phosphate. Acetyl-CoA + Orthophosphate <=> CoA + Acetyl phosphate (R00230, EC 2.3.1.8). Catalysed by phosphate acetyltransferase: FFU37_05790.
2) Acetyl phosphate <=> Acetate. ATP + Acetate <=> ADP + Acetyl phosphate (R00315, EC 2.7.2.1). Catalysed by acetate kinase: FFU37_05795.

[CAM (Crassulacean acid metabolism), dark (module M00168, complete in this genome)]
1) Phosphoenolpyruvate + CO2 => Oxaloacetate. Orthophosphate + Oxaloacetate <=> H2O + Phosphoenolpyruvate + CO2 (R00345, EC 4.1.1.31). Catalysed by phosphoenolpyruvate carboxylase: FFU37_19535.
2) Oxaloacetate <=> (S)-Malate. (S)-Malate + NAD+ <=> Oxaloacetate + NADH + H+ (R00342, EC 1.1.1.37). Catalysed by malate dehydrogenase: mdh (FFU37_13340).

[Further reactions]
* (S)-Malate <=> Pyruvate + CO2. (S)-Malate + NADP+ <=> Pyruvate + CO2 + NADPH + H+ (R00216, EC 1.1.1.40). Catalysed by malate dehydrogenase (oxaloacetate-decarboxylating)(NADP+): FFU37_00525.
* Pyruvate <=> Phosphoenolpyruvate. ATP + Pyruvate + H2O <=> AMP + Phosphoenolpyruvate + Orthophosphate (R00199, EC 2.7.9.2). Catalysed by pyruvate, water dikinase: ppsA (FFU37_17325).
* Phosphoenolpyruvate => Pyruvate. ATP + Pyruvate <=> ADP + Phosphoenolpyruvate (R00200, EC 2.7.1.40). Catalysed by pyruvate kinase: pyk (FFU37_06165).
* Acetate <=> Acetyl adenylate. ATP + Acetate <=> Diphosphate + Acetyl adenylate (R00316, EC 6.2.1.1). Catalysed by acetyl-CoA synthetase: acs (FFU37_11425).
* Acetyl adenylate <=> Acetyl-CoA. Acetyl adenylate + CoA <=> AMP + Acetyl-CoA (R00236, EC 6.2.1.1). Catalysed by acetyl-CoA synthetase: acs.
* Acetyl-CoA => Acetoacetyl-CoA. 2 Acetyl-CoA <=> CoA + Acetoacetyl-CoA (R00238, EC 2.3.1.9). Catalysed by acetyl-CoA C-acetyltransferase: FFU37_06475.
* Acetyl-CoA => (S)-Malate. (S)-Malate + CoA <=> Acetyl-CoA + H2O + Glyoxylate (R00472, EC 2.3.3.9). Catalysed by malate synthase: FFU37_17505.
* (S)-Malate <=> Pyruvate. (S)-Malate + NAD+ <=> Pyruvate + CO2 + NADH + H+ (R00214, EC 1.1.1.38). Catalysed by malate dehydrogenase (oxaloacetate-decarboxylating): FFU37_06815.
* Pyruvate => Acetate. Pyruvate + Ubiquinone + H2O <=> Acetate + Ubiquinol + CO2 (R03145, EC 1.2.5.1). Catalysed by pyruvate dehydrogenase (quinone): poxB (FFU37_19050).
* Acetate <=> Acetyl-CoA. Succinyl-CoA + Acetate <=> Acetyl-CoA + Succinate (R10343, EC 2.8.3.18). Catalysed by succinyl-CoA:acetate CoA-transferase: FFU37_04030.
* Acetyl-CoA => Malonyl-CoA. ATP + Acetyl-CoA + HCO3- <=> ADP + Orthophosphate + Malonyl-CoA (R00742, EC 6.4.1.2). Catalysed by acetyl-CoA carboxylase, biotin carboxylase subunit: accC (FFU37_16565); acetyl-CoA carboxylase carboxyl transferase subunit alpha: accA (FFU37_03990); acetyl-CoA carboxylase carboxyl transferase subunit beta: FFU37_03660; acetyl-CoA carboxylase biotin carboxyl carrier protein: FFU37_16560.
* Acetyl-CoA => alpha-Isopropylmalate. alpha-Isopropylmalate + CoA <=> Acetyl-CoA + 3-Methyl-2-oxobutanoic acid + H2O (R01213, EC 2.3.3.13). Catalysed by 2-isopropylmalate synthase: leuA (FFU37_16185).
* (R)-Lactate <=> Pyruvate. (R)-Lactate + NAD+ <=> Pyruvate + NADH + H+ (R00704, EC 1.1.1.28). Catalysed by D-lactate dehydrogenase: FFU37_08645.
* Oxaloacetate <=> Phosphoenolpyruvate. ATP + Oxaloacetate <=> ADP + Phosphoenolpyruvate + CO2 (R00341, EC 4.1.1.49). Catalysed by phosphoenolpyruvate carboxykinase (ATP): FFU37_00080.
* Phosphoenolpyruvate => Pyruvate. Nucleoside triphosphate + Pyruvate <=> NDP + Phosphoenolpyruvate (R02320, EC 2.7.1.40). Catalysed by pyruvate kinase: pyk.
* Oxaloacetate => Pyruvate. Oxaloacetate + 2 Sodium cation <=> Pyruvate + CO2 + 2 Sodium cation (R12212, EC 7.2.4.2). Catalysed by oxaloacetate decarboxylase (Na+ extruding) subunit alpha: oadA (FFU37_12540); oxaloacetate decarboxylase (Na+ extruding) subunit gamma: FFU37_12545; carboxybiotin decarboxylase: FFU37_12535.
* (S)-Malate <=> Fumarate. (S)-Malate <=> Fumarate + H2O (R01082, EC 4.2.1.2). Catalysed by fumarate hydratase, class I: FFU37_09085; fumarate hydratase, class II: FFU37_15700.
* Ethanol <=> Acetaldehyde. Ethanol + NADP+ <=> Acetaldehyde + NADPH + H+ (R00746, EC 1.1.1.2). Catalysed by alcohol dehydrogenase (NADP+): FFU37_10985.
* Ethanol <=> Acetaldehyde. Ethanol + NAD+ <=> Acetaldehyde + NADH + H+ (R00754, EC 1.1.1.1). Catalysed by S-(hydroxymethyl)glutathione dehydrogenase / alcohol dehydrogenase: FFU37_06065; alcohol dehydrogenase, propanol-preferring: adhP (FFU37_17095).
* (R)-S-Lactoylglutathione => (R)-Lactate. (R)-S-Lactoylglutathione + H2O <=> Glutathione + (R)-Lactate (R01736, EC 3.1.2.6). Catalysed by hydroxyacylglutathione hydrolase: gloB (FFU37_04285), FFU37_06140.
* (R)-Lactaldehyde <=> Methylglyoxal. (R)-Lactaldehyde + NAD+ <=> Methylglyoxal + NADH + H+ (R02527, EC 1.1.1.79). Catalysed by glyoxylate/hydroxypyruvate reductase: FFU37_10670.
* (R)-S-Lactoylglutathione <=> Methylglyoxal. (R)-S-Lactoylglutathione <=> Glutathione + Methylglyoxal (R02530, EC 4.4.1.5). Catalysed by lactoylglutathione lyase: gloA (FFU37_06985), gloA (FFU37_09510).

[Modules complete in this genome]
* Phosphate acetyltransferase-acetate kinase pathway, acetyl-CoA => acetate (M00579)
* CAM (Crassulacean acid metabolism), dark (M00168)
* Pyruvate oxidation, pyruvate => acetyl-CoA (M00307)
